Cell Envelope Biosynthesis in Rhodococcus pyridinivorans SB3094
Subsystem of EMBL GEMs Rhodococcus pyridinivorans SB3094, a genome-scale metabolic model of Rhodococcus pyridinivorans SB3094. It holds 74 reactions and 51 genes.
The model file names no subsystems; reactions are grouped by the subsystem or pathway that their identifiers have in BiGG, VMH, KEGG or MetaCyc, so a group may be only a fragment of its pathway.

- (R)-3-Hydroxydodecanoyl-[acyl-carrier protein] -> H2O + Trans-Dodec-2-enoyl-[acyl-carrier protein] in the cytosol. 3-hydroxyacyl-[acyl-carrier-protein] dehydratase (n-C12:0) (EC 4.2.1.59), no gene assigned.
- H+ + NADH + Trans-Dodec-2-enoyl-[acyl-carrier protein] -> Dodecanoyl-ACP (n-C12:0ACP) + NAD+ in the cytosol. Enoyl-[acyl-carrier-protein] reductase (NADH) (n-C12:0) (EC 2.3.1.-), encoded by Y013_RS17690.
- Dodecanoyl-ACP (n-C12:0ACP) + H+ + Malonyl-[acyl-carrier protein] -> 3-Oxotetradecanoyl-[acyl-carrier protein] + Acyl carrier protein + CO2 in the cytosol. 3-oxoacyl-[acyl-carrier-protein] synthase (n-C14:0) (EC 2.3.1.86), no gene assigned.
- 3-Oxotetradecanoyl-[acyl-carrier protein] + H+ + NADPH <-> (R)-3-Hydroxytetradecanoyl-[acyl-carrier protein] + NADP+ in the cytosol. 3-oxoacyl-[acyl-carrier-protein] reductase (n-C14:0) (EC 2.3.1.86), encoded by fabG or Y013_RS00600 or Y013_RS10170 or Y013_RS22635.
- Acyl carrier protein + ATP + Tetradecanoate (n-C14:0) -> AMP + Myristoyl-ACP (n-C14:0ACP) + Diphosphate in the cytosol. Acyl-[acyl-carrier-protein] synthetase (n-C14:0) (EC 6.2.1.20), encoded by WP_024102099.1 or Y013_RS23470.
- H2O + Myristoyl-ACP (n-C14:0ACP) -> Acyl carrier protein + H+ + Tetradecanoate (n-C14:0) in the cytosol. Fatty-acyl-ACP hydrolase (EC 3.1.2.14), encoded by Y013_RS11165 and acpS.
- Acyl carrier protein + ATP + Tetradecenoate (n-C14:1) -> AMP + Diphosphate + Cis-tetradec-7-enoyl-[acyl-carrier protein] (n-C14:1) in the cytosol. Acyl-[acyl-carrier-protein] synthetase  (n-C14:1) (EC 6.2.1.20), encoded by WP_024102099.1 or Y013_RS23470.
- H2O + Cis-tetradec-7-enoyl-[acyl-carrier protein] (n-C14:1) -> Acyl carrier protein + H+ + Tetradecenoate (n-C14:1) in the cytosol. Fatty-acyl-ACP hydrolase (EC 3.1.2.14), encoded by Y013_RS11165 and acpS.
- Acyl carrier protein + ATP + Hexadecanoate (n-C16:0) -> AMP + Palmitoyl-ACP (n-C16:0ACP) + Diphosphate in the cytosol. Acyl-[acyl-carrier-protein] synthetase  (n-C16:0) (EC 6.2.1.20), encoded by WP_024102099.1 or Y013_RS23470.
- H2O + Palmitoyl-ACP (n-C16:0ACP) -> Acyl carrier protein + H+ + Hexadecanoate (n-C16:0) in the cytosol. Fatty-acyl-ACP hydrolase (EC 3.1.2.14), encoded by Y013_RS11165 and acpS.
- Acyl carrier protein + ATP + Hexadecenoate (n-C16:1) -> AMP + Cis-hexadec-9-enoyl-[acyl-carrier protein] (n-C16:1) + Diphosphate in the cytosol. Acyl-[acyl-carrier-protein] synthetase  (n-C16:1), encoded by WP_024102099.1 or Y013_RS23470.
- H2O + Cis-hexadec-9-enoyl-[acyl-carrier protein] (n-C16:1) -> Acyl carrier protein + H+ + Hexadecenoate (n-C16:1) in the cytosol. Fatty-acyl-ACP hydrolase (EC 3.1.2.14), encoded by Y013_RS11165 and acpS.
- Acyl carrier protein + ATP + Octadecenoate (n-C18:1) -> AMP + Cis-octadec-11-enoyl-[acyl-carrier protein] (n-C18:1) + Diphosphate in the cytosol. Acyl-[acyl-carrier-protein] synthetase  (n-C18:1), encoded by WP_024102099.1 or Y013_RS23470.
- Acyl carrier protein + ATP + Octadecanoate (n-C18:0) -> AMP + Octadecanoyl-ACP (n-C18:0ACP) + Diphosphate in the cytosol. Acyl-[acyl-carrier-protein] synthetase  (n-C18:0) (EC 6.2.1.20), encoded by Y013_RS23470.
- Acyl carrier protein + ATP + Dodecanoate (n-C12:0) -> AMP + Dodecanoyl-ACP (n-C12:0ACP) + Diphosphate in the cytosol. Acyl-[acyl-carrier-protein] synthetase  (n-C12:0) (EC 6.2.1.), encoded by Y013_RS23470.
- Dodecanoyl-ACP (n-C12:0ACP) + H2O -> Acyl carrier protein + Dodecanoate (n-C12:0) + H+ in the cytosol. Fatty-acyl-ACP hydrolase (EC 3.1.2.21), encoded by Y013_RS11165 and acpS.
- Acyl carrier protein + ATP + Decanoate (n-C10:0) -> AMP + Decanoyl-ACP (n-C10:0ACP) + Diphosphate in the cytosol. Acyl-[acyl-carrier-protein] synthetase  (n-C10:0) (EC 6.2.1.20), encoded by Y013_RS23470.
- Decanoyl-ACP (n-C10:0ACP) + H2O -> Acyl carrier protein + Decanoate (n-C10:0) + H+ in the cytosol. Fatty-acyl-ACP hydrolase (EC 3.1.2.21), no gene assigned.
- Acyl carrier protein + ATP + Octanoate (n-C8:0) -> AMP + Octanoyl-ACP (n-C8:0ACP) + Diphosphate in the cytosol. Acyl-[acyl-carrier-protein] synthetase  (n-C8:0) (EC 6.2.1.), encoded by Y013_RS23470.
- H+ + Malonyl-[acyl-carrier protein] + Octanoyl-ACP (n-C8:0ACP) -> 3-Oxodecanoyl-[acyl-carrier protein] + Acyl carrier protein + CO2 in the cytosol. 3-oxoacyl-[acyl-carrier-protein] synthase (n-C10:0) (EC 2.3.1.86), no gene assigned.
- 3-Oxodecanoyl-[acyl-carrier protein] + H+ + NADPH <-> (R)-3-Hydroxydecanoyl-[acyl-carrier protein] + NADP+ in the cytosol. 3-oxoacyl-[acyl-carrier-protein] reductase (n-C10:0) (EC 2.3.1.86), encoded by fabG or Y013_RS00600 or Y013_RS10170 or Y013_RS22635.
- Acetoacetyl-ACP + H+ + NADPH <-> (3R)-3-Hydroxyacyl-[acyl-carrier protein] + NADP+ in the cytosol. 3-oxoacyl-[acyl-carrier-protein] reductase (n-C4:0) (EC 1.1.1.100), encoded by fabG or Y013_RS00600 or Y013_RS10170 or Y013_RS22635.
- (3R)-3-Hydroxyacyl-[acyl-carrier protein] -> But-2-enoyl-[acyl-carrier protein] + H2O in the cytosol. 3-hydroxyacyl-[acyl-carrier-protein] dehydratase (n-C4:0) (EC 4.2.1.58), no gene assigned.
- But-2-enoyl-[acyl-carrier protein] + H+ + NADH -> Butyryl-ACP (n-C4:0ACP) + NAD+ in the cytosol. Enoyl-[acyl-carrier-protein] reductase (NADH) (n-C4:0) (EC 2.3.1.-), encoded by Y013_RS17690.
- Butyryl-ACP (n-C4:0ACP) + H+ + Malonyl-[acyl-carrier protein] -> 3-Oxohexanoyl-[acyl-carrier protein] + Acyl carrier protein + CO2 in the cytosol. 3-oxoacyl-[acyl-carrier-protein] synthase (n-C6:0) (EC 2.3.1.86), no gene assigned.
- 3-Oxohexanoyl-[acyl-carrier protein] + H+ + NADPH <-> (R)-3-Hydroxyhexanoyl-[acyl-carrier protein] + NADP+ in the cytosol. 3-oxoacyl-[acyl-carrier-protein] reductase (n-C6:0) (EC 2.3.1.86), encoded by fabG or Y013_RS00600 or Y013_RS10170 or Y013_RS22635.
- 2 D-Alanine + ATP <-> ADP + D-Alanyl-D-alanine + H+ + Phosphate in the cytosol. D-alanine-D-alanine ligase (reversible) (EC 6.3.2.4), encoded by WP_019288369.1.
- D-Alanyl-D-alanine + ATP + UDP-N-acetylmuramoyl-L-alanyl-D-gamma-glutamyl-meso-2,6-diaminopimelate -> ADP + H+ + Phosphate + UDP-N-acetylmuramoyl-L-alanyl-D-glutamyl-meso-2,6-diaminopimeloyl-D-alanyl-D-alanine in the cytosol. UDP-N-acetylmuramoyl-L-alanyl-D-glutamyl-meso-2,6-diaminopimeloyl-D-alanyl-D-alanine synthetase (EC 6.3.2.10), encoded by Y013_RS05590.
- Undecaprenyl phosphate + UDP-N-acetylmuramoyl-L-alanyl-D-glutamyl-meso-2,6-diaminopimeloyl-D-alanyl-D-alanine -> Undecaprenyl-diphospho-N-acetylmuramoyl-L-alanyl-D-glutamyl-meso-2,6-diaminopimeloyl-D-alanyl-D-alanine + UMP in the cytosol. Phospho-N-acetylmuramoyl-pentapeptide-transferase (meso-2,6-diaminopimelate) (EC 2.7.8.13), encoded by mraY.
- UDP-N-acetyl-D-glucosamine + Undecaprenyl-diphospho-N-acetylmuramoyl-L-alanyl-D-glutamyl-meso-2,6-diaminopimeloyl-D-alanyl-D-alanine -> H+ + Undecaprenyl-diphospho-N-acetylmuramoyl-(N-acetylglucosamine)-L-ala-D-glu-meso-2,6-diaminopimeloyl-D-ala-D-ala + UDP in the cytosol. UDP-N-acetylglucosamine-N-acetylmuramyl-(pentapeptide)pyrophosphoryl-undecaprenol N-acetylglucosamine transferase (EC 2.4.1.227), encoded by murG.
- Undecaprenyl-diphospho-N-acetylmuramoyl-(N-acetylglucosamine)-L-ala-D-glu-meso-2,6-diaminopimeloyl-D-ala-D-ala [cytosol] <-> Undecaprenyl-diphospho-N-acetylmuramoyl-(N-acetylglucosamine)-L-ala-D-glu-meso-2,6-diaminopimeloyl-D-ala-D-ala [extracellular space]. PBP substrate translocator, encoded by Y013_RS16160.
- Ethanolamine -> Acetaldehyde + Ammonium in the cytosol. Ethanolamine ammonia-lyase (EC 4.3.1.7), encoded by eutC and Y013_RS12900.
- ATP [cytosol] + CoA [cytosol] + Decanoate (n-C10:0) [periplasm] + H+ [periplasm] -> AMP [cytosol] + Decanoyl-CoA (n-C10:0CoA) [cytosol] + H+ [cytosol] + Diphosphate [cytosol]. Fatty-acid-CoA ligase (decanoate transport via vectoral Co-A coupling), encoded by Y013_RS08455 or Y013_RS01180 or Y013_RS03755 or Y013_RS06920 or Y013_RS10435 or WP_024102138.1 or Y013_RS12520 or Y013_RS12640 or Y013_RS15080.
- ATP [cytosol] + CoA [cytosol] + Dodecanoate (n-C12:0) [periplasm] + H+ [periplasm] -> AMP [cytosol] + Dodecanoyl-CoA (n-C12:0CoA) [cytosol] + H+ [cytosol] + Diphosphate [cytosol]. Fatty-acid-CoA ligase (dodecanoate transport via vectoral Co-A coupling), encoded by Y013_RS08455 or Y013_RS01180 or Y013_RS03755 or Y013_RS06920 or Y013_RS10435 or WP_024102138.1 or Y013_RS12520 or Y013_RS12640 or Y013_RS15080.
- ATP [cytosol] + CoA [cytosol] + H+ [periplasm] + Tetradecanoate (n-C14:0) [periplasm] -> AMP [cytosol] + H+ [cytosol] + Diphosphate [cytosol] + Tetradecanoyl-CoA (n-C14:0CoA) [cytosol]. Fatty-acid-CoA ligase (tetradecanoate transport via vectoral Co-A coupling), encoded by Y013_RS08455 or Y013_RS01180 or Y013_RS03755 or Y013_RS06920 or Y013_RS10435 or WP_024102138.1 or Y013_RS12520 or Y013_RS12640 or Y013_RS15080.
- H2O + Tetradecanoyl-CoA (n-C14:0CoA) -> CoA + H+ + Tetradecanoate (n-C14:0) in the cytosol. Fatty-acid-CoA thioesterase (tetradecanoate) (EC 3.1.2.2), encoded by Y013_RS12035 or Y013_RS05125.
- ATP [cytosol] + CoA [cytosol] + H+ [periplasm] + Tetradecenoate (n-C14:1) [periplasm] -> AMP [cytosol] + H+ [cytosol] + Diphosphate [cytosol] + Tetradecenoyl-CoA (n-C14:1CoA) [cytosol]. Fatty-acid-CoA ligase (tetradecenoate transport via vectoral Co-A coupling), encoded by Y013_RS08455 or Y013_RS03755 or Y013_RS06920 or Y013_RS10435 or WP_024102138.1 or Y013_RS12520 or Y013_RS12640 or Y013_RS15080.
- H2O + Tetradecenoyl-CoA (n-C14:1CoA) -> CoA + H+ + Tetradecenoate (n-C14:1) in the cytosol. Fatty-acid-CoA thioesterase (tetradecenoate), no gene assigned.
- ATP [cytosol] + CoA [cytosol] + H+ [periplasm] + Hexadecanoate (n-C16:0) [periplasm] -> AMP [cytosol] + H+ [cytosol] + Palmitoyl-CoA (n-C16:0CoA) [cytosol] + Diphosphate [cytosol]. Fatty-acid-CoA ligase (hexadecanoate transport via vectoral Co-A coupling), encoded by Y013_RS08455 or Y013_RS01180 or Y013_RS03755 or Y013_RS06920 or Y013_RS10435 or WP_024102138.1 or Y013_RS12520 or Y013_RS12640 or Y013_RS15080.
- H2O + Palmitoyl-CoA (n-C16:0CoA) -> CoA + H+ + Hexadecanoate (n-C16:0) in the cytosol. Fatty-acid-CoA thioesterase (hexadecanoate) (EC 3.1.2.22), encoded by Y013_RS12035 or Y013_RS05125.
- ATP [cytosol] + CoA [cytosol] + H+ [periplasm] + Hexadecenoate (n-C16:1) [periplasm] -> AMP [cytosol] + H+ [cytosol] + Hexadecenoyl-CoA (n-C16:1CoA) [cytosol] + Diphosphate [cytosol]. Fatty-acid-CoA ligase (hexadecenoate transport via vectoral Co-A coupling), encoded by Y013_RS08455 or Y013_RS03755 or Y013_RS06920 or Y013_RS10435 or WP_024102138.1 or Y013_RS12520 or Y013_RS12640 or Y013_RS15080.
- H2O + Hexadecenoyl-CoA (n-C16:1CoA) -> CoA + H+ + Hexadecenoate (n-C16:1) in the cytosol. Fatty-acid-CoA thioesterase (hexadecenoate), encoded by Y013_RS12035.
- ATP [cytosol] + CoA [cytosol] + H+ [periplasm] + Octadecanoate (n-C18:0) [periplasm] -> AMP [cytosol] + H+ [cytosol] + Diphosphate [cytosol] + Stearoyl-CoA (n-C18:0CoA) [cytosol]. Fatty-acid-CoA ligase (octadecanoate transport via vectoral Co-A coupling), encoded by Y013_RS08455 or Y013_RS03755 or Y013_RS06920 or Y013_RS10435 or WP_024102138.1 or Y013_RS12520 or Y013_RS12640 or Y013_RS15080.
- H2O + Stearoyl-CoA (n-C18:0CoA) -> CoA + H+ + Octadecanoate (n-C18:0) in the cytosol. Fatty-acid-CoA thioesterase (octadecanoate) (EC 3.1.2.2), encoded by Y013_RS05125.
- ATP [cytosol] + CoA [cytosol] + H+ [periplasm] + Octadecenoate (n-C18:1) [periplasm] -> AMP [cytosol] + H+ [cytosol] + Octadecenoyl-CoA (n-C18:1CoA) [cytosol] + Diphosphate [cytosol]. Fatty-acid-CoA ligase (octadecenoate transport via vectoral Co-A coupling), encoded by Y013_RS08455 or Y013_RS03755 or Y013_RS06920 or Y013_RS10435 or WP_024102138.1 or Y013_RS12520 or Y013_RS12640 or Y013_RS15080.
- H2O + Octadecenoyl-CoA (n-C18:1CoA) -> CoA + H+ + Octadecenoate (n-C18:1) in the cytosol. Fatty-acid-CoA thioesterase (octadecenoate), no gene assigned.
- ATP [cytosol] + CoA [cytosol] + H+ [periplasm] + Hexanoate (n-C6:0) [periplasm] -> AMP [cytosol] + H+ [cytosol] + Hexanoyl-CoA (n-C6:0CoA) [cytosol] + Diphosphate [cytosol]. Fatty-acid-CoA ligase (hexanoate transport via vectoral Co-A coupling), encoded by Y013_RS08455 or Y013_RS01180 or Y013_RS03755 or Y013_RS06920 or Y013_RS10435 or WP_024102138.1 or Y013_RS12520 or Y013_RS12640 or Y013_RS15080.
- ATP [cytosol] + CoA [cytosol] + H+ [periplasm] + Octanoate (n-C8:0) [periplasm] -> AMP [cytosol] + H+ [cytosol] + Octanoyl-CoA (n-C8:0CoA) [cytosol] + Diphosphate [cytosol]. Fatty-acid-CoA ligase (octanoate transport via vectoral Co-A coupling), encoded by Y013_RS08455 or Y013_RS01180 or Y013_RS03755 or Y013_RS06920 or Y013_RS10435 or WP_024102138.1 or Y013_RS12520 or Y013_RS12640 or Y013_RS15080.
- H2O + Octanoyl-CoA (n-C8:0CoA) -> CoA + H+ + Octanoate (n-C8:0) in the cytosol. Fatty-acid-CoA thioesterase (octanoate), no gene assigned.
- Acetyl-CoA + D-Glucosamine 1-phosphate -> N-Acetyl-D-glucosamine 1-phosphate + CoA + H+ in the cytosol. Glucosamine-1-phosphate N-acetyltransferase (EC 2.3.1.157), encoded by glmU.
- N-Acetyl-D-glucosamine 1-phosphate + H+ + UTP -> Diphosphate + UDP-N-acetyl-D-glucosamine in the cytosol. UDP-N-acetylglucosamine diphosphorylase (EC 2.7.7.23), encoded by glmU.
- Phosphoenolpyruvate + UDP-N-acetyl-D-glucosamine -> Phosphate + UDP-N-acetyl-3-O-(1-carboxyvinyl)-D-glucosamine in the cytosol. UDP-N-acetylglucosamine 1-carboxyvinyltransferase (EC 2.5.1.7), encoded by murA.
- H+ + NADPH + UDP-N-acetyl-3-O-(1-carboxyvinyl)-D-glucosamine -> NADP+ + UDP-N-acetylmuramate in the cytosol. UDP-N-acetylenolpyruvoylglucosamine reductase (EC 1.3.1.98), encoded by Y013_RS09250.
- L-Alanine + ATP + UDP-N-acetylmuramate -> ADP + H+ + Phosphate + UDP-N-acetylmuramoyl-L-alanine in the cytosol. UDP-N-acetylmuramoyl-L-alanine synthetase (EC 6.3.2.8), encoded by murC.
- ATP + D-Glutamate + UDP-N-acetylmuramoyl-L-alanine -> ADP + H+ + Phosphate + UDP-N-acetylmuramoyl-L-alanyl-D-glutamate in the cytosol. UDP-N-acetylmuramoyl-L-alanyl-D-glutamate synthetase (EC 6.3.2.9), encoded by murD.
- Meso-2,6-Diaminoheptanedioate + ATP + UDP-N-acetylmuramoyl-L-alanyl-D-glutamate -> ADP + H+ + Phosphate + UDP-N-acetylmuramoyl-L-alanyl-D-gamma-glutamyl-meso-2,6-diaminopimelate in the cytosol. UDP-N-acetylmuramoyl-L-alanyl-D-glutamyl-meso-2,6-diaminopimelate synthetase (EC 6.3.2.13), encoded by Y013_RS05595 or Y013_RS17735.
- CTP + D-Glucose 1-phosphate + H+ <-> Diphosphate + CDP-glucose in the cytosol. Alpha-D-glucose cytidylyltransferase (EC 2.7.7.33), no gene assigned.
- CDP-glucose -> H2O + CDP-4-dehydro-6-deoxy-D-glucose in the cytosol. CDP glucose 4 6 dehydratase (EC 4.2.1.45), no gene assigned.
- H+ + NADH + CDP-4-dehydro-6-deoxy-D-glucose -> H2O + NAD+ + CDP-4-dehydro-3-6-dideoxy-D-glucose in the cytosol. CDP 4 dehydro 6 deoxyglucose reductase, no gene assigned.
- H+ + NADH + CDP-4-dehydro-3-6-dideoxy-D-glucose -> NAD+ + CDP-abequose in the cytosol. CDP abequose synthase, no gene assigned.
- DTTP + D-Glucose 1-phosphate + H+ -> DTDPglucose + Diphosphate in the cytosol. Glucose-1-phosphate thymidylyltransferase (EC 2.7.7.24), encoded by rfbA.
- DTDPglucose -> DTDP-4-dehydro-6-deoxy-D-glucose + H2O in the cytosol. DTDPglucose 4,6-dehydratase (EC 4.2.1.46), encoded by WP_006553479.1 or Y013_RS16440 or rfbB or Y013_RS09375.
- DTDP-4-dehydro-6-deoxy-D-glucose -> DTDP-4-dehydro-6-deoxy-L-mannose in the cytosol. DTDP-4-dehydrorhamnose 3,5-epimerase (EC 5.1.3.13), encoded by rfbC.
- DTDP-4-dehydro-6-deoxy-L-mannose + H+ + NADPH -> DTDP-L-rhamnose + NADP+ in the cytosol. DTDP-4-dehydrorhamnose reductase (EC 1.1.1.133), encoded by rfbD.
- D-Glucose 1-phosphate + H+ + UTP -> Diphosphate + UDPglucose in the cytosol. UTP-glucose-1-phosphate uridylyltransferase (irreversible) (EC 2.7.7.9), encoded by Y013_RS20655.
- H2O + 2 NAD+ + UDPglucose -> 3 H+ + 2 NADH + UDP-D-glucuronate in the cytosol. UDPglucose 6-dehydrogenase (EC 1.1.1.22), encoded by WP_041803564.1 or Y013_RS26030.
- D-Fructose 6-phosphate + L-Glutamine -> D-Glucosamine 6-phosphate + L-Glutamate in the cytosol. Glutamine-fructose-6-phosphate transaminase (EC 2.6.1.16), encoded by glmS or Y013_RS00685.
- D-Glucosamine 1-phosphate <-> D-Glucosamine 6-phosphate in the cytosol. Phosphoglucosamine mutase (EC 5.4.2.10), no gene assigned.
- D-Glutamate <-> L-Glutamate in the cytosol. Glutamate racemase (EC 5.1.1.3), encoded by Y013_RS08600.
- GDP + H+ + D-Mannose 1-phosphate -> GDP-D-mannose + Phosphate in the cytosol. Mannose-1-phosphate guanylyltransferase (GDP) (EC 2.7.7.22), encoded by manB.
- GDP-D-mannose + H2O -> GDP + H+ + D-Mannose in the cytosol. GDP-mannose mannosyl hydrolase, no gene assigned.
- H2O + 1D-myo-Inositol 1-phosphate -> Myo-Inositol + Phosphate in the cytosol. Myo-inositol 1-phosphatase (EC 3.1.3.25), encoded by Y013_RS05200 or Y013_RS01820.
- Acetyl-CoA + Undecaprenyl diphosphate galactose-rhamnose-mannose-abequose -> CoA + Undecaprenyl diphosphate galactose-rhamnose-mannose-abequose-acetyl in the cytosol. O-antigen Acetyl-Transferase, no gene assigned.
- H2O + Undecaprenyl diphosphate -> H+ + Phosphate + Undecaprenyl phosphate in the cytosol. Undecaprenyl-diphosphatase, encoded by WP_019289329.1.